Pathway: Chloroalkane and chloroalkene degradation - Paenibacillus cellulosilyticus
KEGG pathway pcel00625
Organism: Paenibacillus cellulosilyticus (Prokaryotes > Bacteria > Bacilli > Paenibacillus)
The steps and any description are KEGG's general ones. This genome's genes are matched to them by orthology.
Class: Metabolism > Xenobiotics biodegradation and metabolism

## Reactions
Chloroacetaldehyde => Chloroacetic acid. Chloroacetaldehyde + NAD+ + H2O <=> Chloroacetic acid + NADH + H+ (R05286, EC 1.2.1.3). Catalysed by aldehyde dehydrogenase (NAD+): HUB94_28210, HUB94_09590.
Chloroacetic acid => Glycolate. Chloroacetic acid + H2O <=> Glycolate + Hydrochloric acid (R05287, EC 3.8.1.2). Catalysed by 2-haloacid dehalogenase: HUB94_17665, HUB94_22730.
trans-3-Chloro-2-propene-1-ol => trans-3-Chloroallyl aldehyde. trans-3-Chloro-2-propene-1-ol + NAD+ <=> trans-3-Chloroallyl aldehyde + NADH + H+ (R05233, EC 1.1.1.1). Catalysed by alcohol dehydrogenase: HUB94_26025, HUB94_09585; S-(hydroxymethyl)glutathione dehydrogenase / alcohol dehydrogenase: HUB94_21000; acetaldehyde dehydrogenase / alcohol dehydrogenase: adhE (HUB94_05755).
trans-3-Chloroallyl aldehyde => trans-3-Chloroacrylic acid. trans-3-Chloroallyl aldehyde + H2O <=> trans-3-Chloroacrylic acid + 2 H+ (R05237, EC 1.2.1.3). Catalysed by aldehyde dehydrogenase (NAD+): HUB94_28210, HUB94_09590.
cis-3-Chloro-2-propene-1-ol => cis-3-Chloroallyl aldehyde. cis-3-Chloro-2-propene-1-ol + NAD+ <=> cis-3-Chloroallyl aldehyde + NADH + H+ (R05234, EC 1.1.1.1). Catalysed by alcohol dehydrogenase: HUB94_26025, HUB94_09585; S-(hydroxymethyl)glutathione dehydrogenase / alcohol dehydrogenase: HUB94_21000; acetaldehyde dehydrogenase / alcohol dehydrogenase: adhE.
cis-3-Chloroallyl aldehyde => cis-3-Chloroacrylic acid. cis-3-Chloroallyl aldehyde + H2O <=> cis-3-Chloroacrylic acid + 2 H+ (R05238, EC 1.2.1.3). Catalysed by aldehyde dehydrogenase (NAD+): HUB94_28210, HUB94_09590.
